MapMan bin: RNA processing > pre-mRNA splicing > spliceosome assembly and disassembly > RNA helicase activities > RNA helicase (Prp28)
Species: Gossypium hirsutum
Database: MapMan bin assignment (PLAZA 5.0)
Identifier: 16.2.7.1.3
Parent bin: RNA processing > pre-mRNA splicing > spliceosome assembly and disassembly > RNA helicase activities

Genes assigned to this bin (4):
- Gohir.D02G017300
- Gohir.A02G015900
- Gohir.A10G132900
- Gohir.D10G134200
